Lysine degradation - Octadecabacter sp. SW4
KEGG pathway oct00310
Organism: Octadecabacter sp. SW4 (Prokaryotes > Bacteria > Alphaproteobacteria > Octadecabacter)
Derived from the reference map by orthology, which does not show that the pathway is active here.
Class: Metabolism > Amino acid metabolism

## Reactions
* 5-Oxopentanoate <=> Glutarate. 5-Oxopentanoate + NAD+ + H2O <=> Glutarate + NADH + H+ (R02401, EC 1.2.1.20). Catalysed by succinate-semialdehyde dehydrogenase / glutarate-semialdehyde dehydrogenase: FTO60_02610, FTO60_02770.
* Glutarate => Glutaryl-CoA. Glutarate + Succinyl-CoA <=> Glutaryl-CoA + Succinate (R13035, EC 2.8.3.-). Catalysed by glutaryl-CoA transferase: FTO60_15405.
* Glutaryl-CoA => Crotonoyl-CoA. Glutaryl-CoA + Electron-transferring flavoprotein <=> Crotonoyl-CoA + Reduced electron-transferring flavoprotein + CO2 (R02488, EC 1.3.8.6). Catalysed by glutaryl-CoA dehydrogenase: FTO60_09655.
* Acetoacetyl-CoA => Acetyl-CoA. 2 Acetyl-CoA <=> CoA + Acetoacetyl-CoA (R00238, EC 2.3.1.9). Catalysed by acetyl-CoA C-acetyltransferase: FTO60_14490, FTO60_03860, FTO60_00115.
* [Dihydrolipoyllysine-residue succinyltransferase] S-glutaryldihydrolipoyllysine => Glutaryl-CoA. Glutaryl-CoA + Enzyme N6-(dihydrolipoyl)lysine <=> CoA + [Dihydrolipoyllysine-residue succinyltransferase] S-glutaryldihydrolipoyllysine (R02571, EC 2.3.1.61). Catalysed by 2-oxoglutarate dehydrogenase E2 component (dihydrolipoamide succinyltransferase): odhB (FTO60_02945).
* Enzyme N6-(dihydrolipoyl)lysine => Enzyme N6-(lipoyl)lysine. Enzyme N6-(dihydrolipoyl)lysine + NAD+ <=> Enzyme N6-(lipoyl)lysine + NADH + H+ (R07618, EC 1.8.1.4). Catalysed by dihydrolipoyl dehydrogenase: lpdA (FTO60_08660), lpdA (FTO60_02600), lpdA (FTO60_02930).
* L-Lysine => N6-(L-1,3-Dicarboxypropyl)-L-lysine. N6-(L-1,3-Dicarboxypropyl)-L-lysine + NAD+ + H2O <=> L-Lysine + 2-Oxoglutarate + NADH + H+ (R00715, EC 1.5.1.7). Catalysed by saccharopine dehydrogenase (NAD+, L-lysine forming): FTO60_14855.
* D-Lysine <=> 6-Amino-2-oxohexanoate. D-Lysine + 2-Oxo acid <=> 6-Amino-2-oxohexanoate + D-Amino acid (R02851, EC 2.6.1.21). Catalysed by D-alanine transaminase: FTO60_14170.
* 4-Trimethylammoniobutanal => 4-Trimethylammoniobutanoate. 4-Trimethylammoniobutanal + NAD+ + H2O <=> 4-Trimethylammoniobutanoate + NADH + H+ (R03283, EC 1.2.1.3). Catalysed by aldehyde dehydrogenase (NAD+): FTO60_15085, FTO60_10185, FTO60_02850.
